Ribosome 30S subunit in Miltoncostaea marina SCSIO 60955

Genome GCF_018141525.1 (Actinomycetota); 18 of 21 orthologous groups present.

- RpsA, Ribosomal protein S1 (COG0539): ITJ85_RS08390 (WP_217915906.1, 479 aa)
- RpsC, Ribosomal protein S3 (COG0092): ITJ85_RS14000 (WP_217913721.1, 255 aa)
- RpsD, Ribosomal protein S4 or related protein (COG0522): ITJ85_RS13900 (WP_217913703.1, 200 aa)
- RpsF, Ribosomal protein S6 (COG0360): ITJ85_RS15900 (WP_217914086.1, 129 aa)
- RpsG, Ribosomal protein S7 (COG0049): ITJ85_RS14060 (WP_217913732.1, 156 aa)
- RpsH, Ribosomal protein S8 (COG0096): ITJ85_RS13960 (WP_217913714.1, 131 aa)
- RpsI, Ribosomal protein S9 (COG0103): ITJ85_RS12350 (WP_217913408.1, 136 aa)
- RpsJ, Ribosomal protein S10 (COG0051): ITJ85_RS14035 (WP_217913728.1, 102 aa)
- RpsK, Ribosomal protein S11 (COG0100): ITJ85_RS13905 (WP_217913704.1, 132 aa)
- RpsL, Ribosomal protein S12 (COG0048): ITJ85_RS14065 (WP_217913733.1, 123 aa)
- RpsM, Ribosomal protein S13 (COG0099): ITJ85_RS13910 (WP_217913705.1, 123 aa)
- RpsN, Ribosomal protein S14 (COG0199): ITJ85_RS13965 (WP_217913715.1, 61 aa)
- RpsO, Ribosomal protein S15P/S13E (COG0184): ITJ85_RS07750 (WP_217915783.1, 88 aa)
- RpsP, Ribosomal protein S16 (COG0228): ITJ85_RS10125 (WP_217912980.1, 82 aa)
- RpsQ, Ribosomal protein S17 (COG0186): ITJ85_RS13985 (WP_217913718.1, 93 aa)
- RpsR, Ribosomal protein S18 (COG0238): ITJ85_RS04015 (WP_217915072.1, 92 aa)
- RpsS, Ribosomal protein S19 (COG0185): ITJ85_RS14010 (WP_217913723.1, 94 aa)
- RpsT, Ribosomal protein S20 (COG0268): ITJ85_RS06890 (WP_217915616.1, 89 aa)
Not found in this genome: RpsB (COG0052), RpsE (COG0098), RpsU (COG0828)
